Clusters of the STRING functional association network
Organism: Cucumis sativus

RNA polymerase II, core complex, and RNA polymerase, N-terminal: Csa_6G014650, Csa_7G374590, Csa_7G426580, Csa_6G014610, Csa_6G510870, Csa_5G435050, Csa_6G517340, Csa_5G312340, Csa_5G600940, Csa_4G009360, Csa_5G643990, Csa_3G039340, Csa_4G651950, Csa_3G002510, Csa_3G166240, Csa_3G690810, Csa_3G822200, Csa_3G877600, Csa_2G093850, Csa_1G043180
RNA polymerase II, core complex: Csa_6G014650, Csa_7G374590, Csa_7G426580, Csa_6G014610, Csa_6G517340, Csa_5G312340, Csa_5G600940, Csa_4G009360, Csa_5G643990, Csa_3G002510, Csa_3G166240, Csa_3G690810, Csa_3G877600, Csa_2G093850, Csa_1G043180
RNA polymerase II, core complex: Csa_7G374590, Csa_6G517340, Csa_5G312340, Csa_5G600940, Csa_5G643990, Csa_3G166240, Csa_3G690810, Csa_3G877600, Csa_2G093850, Csa_1G043180
RNA polymerase, RBP11-like subunit, and tRNA transcription: Csa_5G600940, Csa_3G166240, Csa_3G690810, Csa_3G877600, Csa_2G093850
Transcription factor TFIID complex: Csa_7G037630, Csa_7G357030, Csa_7G407540, Csa_6G452070, Csa_5G517200, Csa_4G652030, Csa_3G064190, Csa_3G038160, Csa_3G903480, Csa_1G042170
Transcription factor TFIID complex: Csa_7G357030, Csa_4G652030, Csa_3G038160, Csa_3G903480, Csa_1G042170
RNA Polymerase III Transcription, and RNA polymerase I complex: Csa_7G069150, Csa_7G413390, Csa_7G453250, Csa_6G196710, Csa_7G450680, Csa_6G170410, Csa_6G400280, Csa_6G400300, Csa_5G352590, Csa_4G038800, Csa_5G630700, Csa_4G294920, Csa_4G011050, Csa_4G016400, Csa_4G022870, Csa_4G031020, Csa_4G363410, Csa_4G165910, Csa_3G043930, Csa_3G047880, Csa_3G122360, Csa_3G180370, Csa_3G182170, Csa_3G844880, Csa_3G811600, Csa_3G848220, Csa_3G866520, Csa_2G222080, Csa_2G345940, Csa_2G384980, Csa_1G084270, Csa_1G095010, Csa_1G527910, Csa_1G084260, Csa_1G595870, Csa_1G083760, Csa_1G702030, Csa_1G572430, Csa_1G477510, Csa_1G690340
RNA polymerase III complex: Csa_7G413390, Csa_7G453250, Csa_7G450680, Csa_6G170410, Csa_6G400300, Csa_4G038800, Csa_4G294920, Csa_4G011050, Csa_4G022870, Csa_4G031020, Csa_4G165910, Csa_3G043930, Csa_3G047880, Csa_3G122360, Csa_3G180370, Csa_3G182170, Csa_3G844880, Csa_3G811600, Csa_3G866520, Csa_2G222080, Csa_2G345940, Csa_2G384980, Csa_1G084270, Csa_1G095010, Csa_1G527910, Csa_1G084260, Csa_1G595870, Csa_1G083760, Csa_1G702030, Csa_1G690340
RNA polymerase III complex: Csa_7G413390, Csa_7G453250, Csa_6G170410, Csa_4G038800, Csa_4G022870, Csa_4G031020, Csa_3G043930, Csa_3G180370, Csa_3G182170, Csa_3G844880, Csa_2G222080, Csa_2G384980, Csa_1G095010, Csa_1G084260, Csa_1G595870, Csa_1G083760
RNA polymerase III complex: Csa_7G413390, Csa_4G038800, Csa_4G031020, Csa_3G043930, Csa_3G180370, Csa_3G182170, Csa_3G844880, Csa_2G222080, Csa_2G384980, Csa_1G095010, Csa_1G595870
Mixed, incl. Transcription initiation from RNA polymerase III promoter, and Nudix N-terminal: Csa_7G413390, Csa_4G038800, Csa_3G043930, Csa_3G182170, Csa_3G844880, Csa_2G222080
RNA polymerase I complex: Csa_7G450680, Csa_6G400300, Csa_4G011050, Csa_3G047880, Csa_3G122360, Csa_3G811600, Csa_3G866520, Csa_2G345940, Csa_1G527910, Csa_1G702030
Transcription initiation from RNA polymerase I promoter, and RNA polymerases D: Csa_7G450680, Csa_3G047880, Csa_3G122360, Csa_3G866520, Csa_2G345940
Transcription factor TFIIIB complex, and Transcription factor TFIIIC complex: Csa_5G352590, Csa_5G630700, Csa_4G363410, Csa_3G848220, Csa_1G572430
Transcription elongation factor complex, and TFIIS helical bundle-like domain: Csa_7G006230, Csa_7G452360, Csa_6G425065, Csa_6G169320, Csa_6G486670, Csa_6G338670, Csa_5G151590, Csa_5G210030, Csa_6G517240, Csa_6G525380, Csa_4G038650, Csa_4G307930, Csa_4G622860, Csa_3G146500, Csa_3G258160, Csa_3G236590, Csa_3G895940, Csa_3G827340, Csa_2G122020, Csa_2G075460, Csa_2G361870, Csa_2G381800, Csa_2G325960, Csa_1G025090, Csa_1G039090, Csa_1G595872, Csa_1G595871, Csa_1G595875
Transcription elongation factor complex: Csa_7G452360, Csa_6G425065, Csa_6G169320, Csa_6G486670, Csa_6G338670, Csa_5G151590, Csa_5G210030, Csa_6G525380, Csa_4G038650, Csa_3G146500, Csa_3G258160, Csa_3G236590, Csa_3G895940, Csa_3G827340, Csa_2G075460, Csa_2G361870, Csa_2G325960, Csa_1G025090, Csa_1G039090, Csa_1G595872, Csa_1G595871, Csa_1G595875
Transcription elongation factor complex: Csa_7G452360, Csa_6G486670, Csa_6G338670, Csa_6G525380, Csa_4G038650, Csa_3G146500, Csa_3G258160, Csa_3G236590, Csa_3G895940, Csa_3G827340, Csa_2G075460, Csa_2G325960, Csa_1G039090, Csa_1G595872, Csa_1G595871
Cdc73/Paf1 complex, and FACT complex: Csa_7G452360, Csa_6G525380, Csa_4G038650, Csa_3G146500, Csa_3G258160, Csa_3G827340, Csa_2G325960, Csa_1G039090, Csa_1G595872, Csa_1G595871
FACT complex, and Cdc73/Paf1 complex: Csa_7G452360, Csa_6G525380, Csa_3G146500, Csa_3G827340, Csa_1G039090
Mediator complex: Csa_7G374560, Csa_6G408240, Csa_6G408780, Csa_6G408230, Csa_6G408280, Csa_6G239160, Csa_5G564790, Csa_4G00990, Csa_5G608420, Csa_5G583370, Csa_5G565790, MED17, Csa_4G268030, Csa_4G025160, Csa_4G551650, Csa_4G646170, Csa_4G561190, Csa_3G122390, MED10, MED11, Csa_3G434940, Csa_3G640620, Csa_3G636420, Csa_3G791540, Csa_3G640610, MED9, Csa_2G011430, Csa_3G781560, Csa_2G068680, Csa_2G000030, MED20, Csa_2G245440, Csa_2G299930, Csa_2G337780, Csa_2G360810, Csa_1G001500, Csa_1G009680, Csa_1G073710, Csa_1G705610, Csa_1G701970
Mediator complex: Csa_7G374560, Csa_6G408240, Csa_6G408780, Csa_6G408230, Csa_6G408280, Csa_6G239160, Csa_4G00990, Csa_5G608420, MED17, Csa_3G122390, MED11, Csa_3G640620, Csa_3G636420, Csa_3G640610, MED9, Csa_3G781560, MED20, Csa_2G245440, Csa_1G001500, Csa_1G073710
Mediator complex: Csa_7G374560, Csa_4G00990, MED17, MED11, Csa_3G640620, Csa_3G636420, Csa_3G640610, MED9, Csa_3G781560, MED20, Csa_2G245440, Csa_1G001500, Csa_1G073710
RQC domain, and Activator: MED17, MED11, Csa_3G636420, MED9, Csa_3G781560
Mediator of RNA polymerase II transcription subunit 8, plant, and Regulation of cell wall pectin metabolic process: Csa_7G374560, Csa_3G640620, Csa_3G640610, Csa_2G245440, Csa_1G073710
Mediator complex, and Lipid phosphatase activity: Csa_5G564790, Csa_5G583370, Csa_5G565790, Csa_4G268030, Csa_4G025160, Csa_4G551650, Csa_4G646170, Csa_4G561190, MED10, Csa_3G434940, Csa_3G791540, Csa_2G011430, Csa_2G068680, Csa_2G000030, Csa_2G299930, Csa_2G337780, Csa_2G360810, Csa_1G009680, Csa_1G705610, Csa_1G701970
Mixed, incl. Core mediator complex, and Mediator complex, subunit Med23: Csa_5G564790, Csa_5G583370, Csa_5G565790, Csa_4G268030, Csa_4G025160, Csa_4G561190, MED10, Csa_3G434940, Csa_3G791540, Csa_2G011430, Csa_2G000030, Csa_2G337780, Csa_2G360810, Csa_1G705610, Csa_1G701970
Core mediator complex, and Megasporocyte nucleus: Csa_4G268030, Csa_4G025160, Csa_4G561190, MED10, Csa_3G434940, Csa_3G791540, Csa_2G011430, Csa_2G337780, Csa_2G360810, Csa_1G701970
Core mediator complex: Csa_4G025160, MED10, Csa_3G434940, Csa_3G791540, Csa_2G011430
5-3 exoribonuclease activity, and RNA polymerase II complex binding: Csa_5G471090, Csa_2G012150, Csa_3G815990, Csa_3G912370, Csa_2G404750
GPN-loop GTPase, and Nucleotidyltransferase activity: Csa_7G374660, Csa_6G124150, Csa_6G124160, Csa_4G642570, Csa_2G076540, Csa_2G082200
Mixed, incl. SAGA-type complex, and Aluminum-activated malate transporter: Csa_7G037590, Csa_7G038700, Csa_7G037600, Csa_7G045550, Csa_7G450520, Csa_7G179630, Csa_6G058200, Csa_6G128650, Csa_7G448780, Csa_7G449470, Csa_7G397000, Csa_7G407000, Csa_6G409940, Csa_6G418910, Csa_6G423400, Csa_6G476700, Csa_6G424000, Csa_6G409930, Csa_6G365120, Csa_6G527060, Csa_6G498930, Csa_6G505900, Csa_5G165180, Csa_5G608530, Csa_4G000960, Csa_4G385790, Csa_4G385780, Csa_4G538590, Csa_3G151420, Csa_4G651825, Csa_3G166260, Csa_3G782120, Csa_3G840410, Csa_3G877590, Csa_3G850660, Csa_2G049350, Csa_3G881820, Csa_2G049330, Csa_2G074100, Csa_3G850650, Csa_3G857610, Csa_2G008080, Csa_2G023340, Csa_2G378510, Csa_2G383360, Csa_1G058680, Csa_1G173200, Csa_1G022500, Csa_1G422480, Csa_1G630840, Csa_1G533390, Csa_1G422450, Csa_1G630340, Csa_1G630860, Csa_1G630850, XTH3, XTH1
Mixed, incl. SAGA-type complex, and Aluminum-activated malate transporter: Csa_7G037590, Csa_7G038700, Csa_7G037600, Csa_7G450520, Csa_7G179630, Csa_6G058200, Csa_7G448780, Csa_7G449470, Csa_7G407000, Csa_6G409940, Csa_6G418910, Csa_6G423400, Csa_6G476700, Csa_6G424000, Csa_6G409930, Csa_6G365120, Csa_6G527060, Csa_6G498930, Csa_6G505900, Csa_5G165180, Csa_4G000960, Csa_4G385790, Csa_4G385780, Csa_4G538590, Csa_3G151420, Csa_4G651825, Csa_3G166260, Csa_3G782120, Csa_3G840410, Csa_3G877590, Csa_2G049350, Csa_3G881820, Csa_2G049330, Csa_2G074100, Csa_3G857610, Csa_2G008080, Csa_2G023340, Csa_2G378510, Csa_2G383360, Csa_1G058680, Csa_1G173200, Csa_1G022500, Csa_1G422480, Csa_1G630840, Csa_1G533390, Csa_1G422450, Csa_1G630340, Csa_1G630860, Csa_1G630850, XTH3, XTH1
Mixed, incl. SAGA-type complex, and Aluminum-activated malate transporter: Csa_7G037590, Csa_7G038700, Csa_7G037600, Csa_7G450520, Csa_7G179630, Csa_6G058200, Csa_7G448780, Csa_7G449470, Csa_7G407000, Csa_6G409940, Csa_6G418910, Csa_6G423400, Csa_6G476700, Csa_6G424000, Csa_6G409930, Csa_6G365120, Csa_6G527060, Csa_6G498930, Csa_6G505900, Csa_5G165180, Csa_4G000960, Csa_4G385790, Csa_4G385780, Csa_4G538590, Csa_3G151420, Csa_4G651825, Csa_3G166260, Csa_3G782120, Csa_3G840410, Csa_3G877590, Csa_3G881820, Csa_2G074100, Csa_3G857610, Csa_2G008080, Csa_2G023340, Csa_2G378510, Csa_2G383360, Csa_1G058680, Csa_1G173200, Csa_1G022500, Csa_1G630840, Csa_1G533390, Csa_1G630340, Csa_1G630860, Csa_1G630850, XTH3
Mixed, incl. SAGA-type complex, and Aluminum-activated malate transporter: Csa_7G038700, Csa_7G037600, Csa_7G450520, Csa_7G179630, Csa_6G058200, Csa_7G448780, Csa_7G449470, Csa_7G407000, Csa_6G409940, Csa_6G418910, Csa_6G476700, Csa_6G424000, Csa_6G409930, Csa_6G365120, Csa_6G527060, Csa_6G498930, Csa_6G505900, Csa_5G165180, Csa_4G000960, Csa_4G385790, Csa_4G385780, Csa_3G151420, Csa_4G651825, Csa_3G166260, Csa_3G782120, Csa_3G840410, Csa_3G877590, Csa_3G881820, Csa_2G074100, Csa_3G857610, Csa_2G008080, Csa_2G023340, Csa_2G378510, Csa_2G383360, Csa_1G058680, Csa_1G173200, Csa_1G022500, Csa_1G630840, Csa_1G533390, Csa_1G630340, Csa_1G630860
Mixed, incl. SAGA-type complex, and Aluminum-activated malate transporter: Csa_7G037600, Csa_7G450520, Csa_7G179630, Csa_6G058200, Csa_7G448780, Csa_7G449470, Csa_6G409940, Csa_6G418910, Csa_6G476700, Csa_6G424000, Csa_6G409930, Csa_6G365120, Csa_6G527060, Csa_6G498930, Csa_6G505900, Csa_5G165180, Csa_4G000960, Csa_3G151420, Csa_4G651825, Csa_3G166260, Csa_3G782120, Csa_3G840410, Csa_3G877590, Csa_3G881820, Csa_2G074100, Csa_3G857610, Csa_2G008080, Csa_2G378510, Csa_2G383360, Csa_1G058680, Csa_1G173200, Csa_1G022500, Csa_1G630840, Csa_1G533390, Csa_1G630340, Csa_1G630860
SAGA-type complex, and Aluminum-activated malate transporter: Csa_7G450520, Csa_7G179630, Csa_7G448780, Csa_7G449470, Csa_6G409940, Csa_6G418910, Csa_6G476700, Csa_6G409930, Csa_6G365120, Csa_6G527060, Csa_6G498930, Csa_6G505900, Csa_4G000960, Csa_3G151420, Csa_4G651825, Csa_3G166260, Csa_3G782120, Csa_3G840410, Csa_3G877590, Csa_3G881820, Csa_2G074100, Csa_3G857610, Csa_2G008080, Csa_2G378510, Csa_2G383360, Csa_1G173200, Csa_1G022500, Csa_1G630840, Csa_1G533390, Csa_1G630340, Csa_1G630860
SAGA-type complex, and Aluminum-activated malate transporter: Csa_7G450520, Csa_7G179630, Csa_7G449470, Csa_6G418910, Csa_6G476700, Csa_6G409930, Csa_6G365120, Csa_6G527060, Csa_6G498930, Csa_6G505900, Csa_4G651825, Csa_3G166260, Csa_3G782120, Csa_3G840410, Csa_3G877590, Csa_2G074100, Csa_3G857610, Csa_2G008080, Csa_2G383360, Csa_1G173200, Csa_1G022500, Csa_1G630840, Csa_1G533390, Csa_1G630340, Csa_1G630860
SAGA-type complex, and Transcriptional adaptor 2: Csa_7G450520, Csa_7G179630, Csa_7G449470, Csa_6G418910, Csa_6G476700, Csa_6G365120, Csa_6G527060, Csa_6G498930, Csa_6G505900, Csa_4G651825, Csa_3G166260, Csa_3G782120, Csa_3G840410, Csa_3G877590, Csa_2G074100, Csa_2G008080, Csa_2G383360, Csa_1G173200, Csa_1G630840, Csa_1G533390
SAGA-type complex, and Transcriptional adaptor 2: Csa_7G450520, Csa_7G179630, Csa_7G449470, Csa_6G418910, Csa_6G365120, Csa_6G527060, Csa_6G498930, Csa_6G505900, Csa_4G651825, Csa_3G840410, Csa_2G074100, Csa_2G008080, Csa_2G383360, Csa_1G173200, Csa_1G533390
SAGA-type complex: Csa_7G450520, Csa_7G449470, Csa_6G418910, Csa_6G365120, Csa_6G498930, Csa_6G505900, Csa_3G840410, Csa_2G383360, Csa_1G173200, Csa_1G533390
